FIGLA: predicted functional interactions
Reactome functional interaction network. Organism: Homo sapiens.

- FIGLA has a predicted functional interaction (classifier score) with CCNL2 (0.91), LHX6 (0.91), LHX8 (0.93), NOBOX (0.89).